A KEGG organism pathway
Organism: Quillaja saponaria (soapbark tree) (Eukaryotes > Plants > Eudicots > Quillaja family)
Genes are placed on KEGG's reference pathway by orthology. The organism may not use every step.

## Reactions
Phosphatidylcholine => Linoleate. Phosphatidylcholine + H2O <=> 1-Acyl-sn-glycero-3-phosphocholine + Linoleate (R07064, EC 3.1.1.4). Catalysed by secretory phospholipase A2: O6P43_003898; TAG lipase / steryl ester hydrolase / phospholipase A2 / LPA acyltransferase: O6P43_010095, O6P43_006440.
Linoleate => (9Z,11E)-(13S)-13-Hydroperoxyoctadeca-9,11-dienoic acid. Linoleate + Oxygen <=> (9Z,11E)-(13S)-13-Hydroperoxyoctadeca-9,11-dienoic acid (R03626, EC 1.13.11.12). Catalysed by lipoxygenase: O6P43_016960, O6P43_016962, O6P43_017016, O6P43_000093, O6P43_000094, O6P43_000095, O6P43_000099, O6P43_026731, O6P43_026732, O6P43_026733, O6P43_026734, O6P43_026736, O6P43_027537, O6P43_018411, O6P43_012649, O6P43_030574.
Linoleate => 9(S)-HPODE. Linoleate + Oxygen <=> 9(S)-HPODE (R07057, EC 1.13.11.58). Catalysed by linoleate 9S-lipoxygenase: O6P43_007512, O6P43_010085, O6P43_011110, O6P43_012103, O6P43_003382.

Name of this pathway: Linoleic acid metabolism - Quillaja saponaria (soapbark tree)
KEGG pathway qsa00591
Class: Metabolism > Lipid metabolism
